Secondary metabolism > terpenoids > methylerythritol phosphate (MEP) pathway > 1-deoxy-d-xylulose 5-phosphate import > D-xylulose 5-phosphate transporter
Calamus simplicifolius, MapMan bin assignment (PLAZA 5.0)

Identifier: 9.1.2.1.2
Parent bin: Secondary metabolism > terpenoids > methylerythritol phosphate (MEP) pathway > 1-deoxy-d-xylulose 5-phosphate import

Genes assigned to this bin (1):
- CALSI_Maker00033839
